Gut microbiome atlas model msp_0094: Ubiquinone and other terpenoid-quinone biosynthesis
Organism: unclassified Roseburia (metagenomic species pangenome msp_0094)
10 reactions.
The model file names no subsystems; reactions are grouped by the subsystem or pathway that their identifiers have in BiGG, VMH, KEGG or MetaCyc, so a group may be only a fragment of its pathway.

1. L-Tyrosine:2-oxoglutarate aminotransferase, EC 2.6.1.1, 2.6.1.1, 2.6.1.9, 2.6.1.5, 2.6.1.57, 2.6.1.9
   2-Oxoglutarate + L-Tyrosine <-> L-Glutamate + p-hydroxyphenylpyruvate  (cytosol)

2. 2-octaprenyl-6-hydroxyphenol methylase, EC 2.1.1.64
   S-Adenosyl-L-methionine + 2-Octaprenyl-6-hydroxyphenol -> S-Adenosyl-homocysteine + H+ + 2-Octaprenyl-6-methoxyphenol  (cytosol)

3. 3-demethylubiquinone-9 3-o-methyltransferase, EC 2.1.1.64
   S-Adenosyl-L-methionine + 2-Octaprenyl-3-methyl-5-hydroxy-6-methoxy-1,4-benzoquinone <-> S-Adenosyl-homocysteine + Ubiquinone-8  (cytosol)

4. S-adenosyl-L-methionine:3-polyprenylcatechol 1-O-methyltransferase, EC 2.1.1.-
   S-Adenosyl-L-methionine + 3-Polyprenylcatechol <-> S-Adenosyl-homocysteine + 2-Polyprenyl-6-methoxyphenol  (cytosol)

5. rxn03397, EC 2.1.1.-
   S-Adenosyl-L-methionine + 2-Octaprenyl-6-methoxy-1,4-benzoquinone -> S-Adenosyl-homocysteine + H+ + 2-Octaprenyl-3-methyl-6-methoxy-1,4-benzoquinone  (cytosol)

6. rxn04674, EC 2.1.1.-
   S-Adenosyl-L-methionine + Demethylphylloquinone -> S-Adenosyl-homocysteine + H+ + Vitamin K1  (cytosol)

7. s-adenosylmethione:2-demethylmenaquinol methyltransferase, EC 2.1.1.-
   S-Adenosyl-L-methionine + H+ + 2dmmq7 -> S-Adenosyl-homocysteine + mql7  (cytosol)

8. rxn07332, EC 2.1.1.-, 2.1.1.295
   S-Adenosyl-L-methionine + 2-Methyl-6-phytylquinol -> S-Adenosyl-homocysteine + H+ + 2,3-Dimethyl-5-phytylquinol  (cytosol)

9. 2-succinyl-5-enolpyruvyl-6-hydroxy-3-cyclohexene-1-carboxylate, EC 2.2.1.9
   2-Oxoglutarate + H+ + Isochorismate -> CO2 + 2-Succinyl-5-enolpyruvyl-6-hydroxy-3-cyclohexene-1-carboxylate  (cytosol)

10. 2-succinyl-6-hydroxy-2,4-cyclohexadiene-1-carboxylate synthase, EC 4.2.99.20
   2-Succinyl-5-enolpyruvyl-6-hydroxy-3-cyclohexene-1-carboxylate -> Pyruvate + SHCHC  (cytosol)